# beta-Lactam resistance - Prevotella multiformis
KEGG pathway pmuf01501
Organism: Prevotella multiformis (Prokaryotes > Bacteria > Bacteroidota > Prevotella)
Derived from the reference map by orthology, which does not show that the pathway is active here.
Only part of this genome's gene assignments is listed here.
Class: Human Diseases > Drug resistance: antimicrobial

[Interactions and regulation (reference wiring, genes placed by orthology)]
- beta-Lactam antibiotics inhibits J4864_10780 [mrcA]/J4864_10825 [mrcA], J4864_07730 [mrdA]/J4864_10690 [mrdA], J4864_04375 [ftsI] and the complex of J4864_03075 [acrB] + J4864_03080 [acrA].
- beta-Lactam antibiotics activates J4864_00610 [blaR1].

[Genes]
- J4864_00610: TonB family protein [K02172]
- J4864_03080: efflux RND transporter periplasmic adaptor subunit [K03585]
- J4864_04375: transpeptidase family protein [K03587; EC 3.4.16.4]
- J4864_10780: penicillin-binding protein [K05366; EC 2.4.99.28, 3.4.16.4]
- J4864_10825: transglycosylase domain-containing protein [K05366; EC 2.4.99.28, 3.4.16.4]
- J4864_07730: penicillin-binding protein 2 [K05515; EC 3.4.16.4]
- J4864_10690: penicillin-binding protein [K05515; EC 3.4.16.4]
- J4864_03075: efflux RND transporter permease subunit [K18138]
